Fatty acid oxidation in Alistipes sp HGB5
Subsystem of AGORA2 Alistipes sp HGB5, a genome-scale metabolic model of Alistipes sp HGB5, version 2.01. It holds 3 reactions and 5 genes.

reaction | equation | compartment | EC | gene rule | PMID
ACCOAC: Acetyl Coenzyme A Carboxylase | Acetyl-CoA + ATP + Bicarbonate -> ADP + H+ + Malonyl-CoA + phosphate | cytosol | 6.4.1.2 | - | -
MCOATA: Malonyl Coenzyme A-Acp Transacylase | acyl carrier protein + Malonyl-CoA <-> CoA + Malonyl-[acyl-carrier protein] | cytosol | 2.3.1.85 | HMPREF9720_RS04210 | -
ACOATA: Acetyl Coenzyme A Acp Transacylase | acyl carrier protein + Acetyl-CoA <-> Acetyl-ACP + CoA | cytosol | 2.3.1.38 | (HMPREF9720_RS14750 or HMPREF9720_RS12610 or HMPREF9720_RS00615) and HMPREF9720_RS08095 | -